Gluconeogenesis in Halopelagius longus

Class: Carbohydrate biosynthesis. Proteins placed by automatic annotation (unreviewed entries).

Member: pyruvate, water dikinase (EC 2.7.9.2). Genes: DWB78_05150 (A0A1H1D4L3)
  pyruvate + ATP + H2O = phosphoenolpyruvate + AMP + phosphate + 2 H(+) [RHEA:11364]
Member: glucose-6-phosphate isomerase (EC 5.3.1.9). Genes: pgi (DWB78_10930, A0A1H0XZ10)
  alpha-D-glucose 6-phosphate = beta-D-fructose 6-phosphate [RHEA:11816]
Member: triose-phosphate isomerase (EC 5.3.1.1). Genes: tpiA (DWB78_02420, A0A1H1B728)
  D-glyceraldehyde 3-phosphate = dihydroxyacetone phosphate [RHEA:18585]
